glutamate biosynthesis III

Organism: Listeria monocytogenes 10403S
Source: 10403s_RastCyc 1.0.2.1
This pathway was predicted computationally in this organism.

Identifier: GLUTSYNIII-PWY
Pathway class: L-glutamate Biosynthesis
Evidence: computational

Steps:
1. 2 H+ + ammonia + 2-oxoglutarate + NADPH => L-glutamate + H2O + NADP+ (EC 1.4.1.4; GLUTDEHYD-RXN)
   enzyme: NADP-specific glutamate dehydrogenase (EC 1.4.1.4), encoded by LMRG_00242

Genes (3): LMRG_00242, LMRG_02537, LMRG_02538
